# Carbohydrate metabolism > starch metabolism > degradation > hydrolysis and phosphorolysis > starch-debranching activities > pullulanase (PU1)

Organism: Acer truncatum
Source: MapMan bin assignment (PLAZA 5.0)

Genes assigned to this bin (1):
- Atru.chr12.885

Identifier: 3.2.3.3.2.2
Parent bin: Carbohydrate metabolism > starch metabolism > degradation > hydrolysis and phosphorolysis > starch-debranching activities
